A KEGG organism pathway
Organism: Streptomyces hawaiiensis (Prokaryotes > Bacteria > Actinomycetota > Streptomyces)
The steps and any description are KEGG's general ones. This genome's genes are matched to them by orthology.
Only part of this genome's gene assignments is listed here.

[Reactions]
- (1R,6S)-6-Amino-5-oxocyclohex-2-ene-1-carboxylate => (1R,5aS,6R)-4a-Hydroxy-1,4,4a,5,5a,6,9,10a-octahydrophenazine-1,6-dicarboxylate. 2 (1R,6S)-6-Amino-5-oxocyclohex-2-ene-1-carboxylate <=> (1R,5aS,6R)-4a-Hydroxy-1,4,4a,5,5a,6,9,10a-octahydrophenazine-1,6-dicarboxylate + H2O (R11568). Catalysed by phenazine biosynthesis protein: CEB94_18900.
- (1R,5aS,6R)-4a-Hydroxy-1,4,4a,5,5a,6,9,10a-octahydrophenazine-1,6-dicarboxylate => (1R,6R)-1,4,5,5a,6,9-Hexahydrophenazine-1,6-dicarboxylate. (1R,5aS,6R)-4a-Hydroxy-1,4,4a,5,5a,6,9,10a-octahydrophenazine-1,6-dicarboxylate <=> (1R,6R)-1,4,5,5a,6,9-Hexahydrophenazine-1,6-dicarboxylate + H2O (R11569). Catalysed by phenazine biosynthesis protein: CEB94_18900.
- (1R,10aS)-1,4,10,10a-Tetrahydrophenazine-1-carboxylate => (10aS)-10,10a-Dihydrophenazine-1-carboxylate. (1R,10aS)-1,4,10,10a-Tetrahydrophenazine-1-carboxylate + Oxygen <=> (10aS)-10,10a-Dihydrophenazine-1-carboxylate + Hydrogen peroxide (R11491, EC 1.10.3.16). Catalysed by dihydrophenazinedicarboxylate synthase: pdxH (CEB94_18890).
- Phenazine-1-carboxylate => 5-Methylphenazine-1-carboxylate. S-Adenosyl-L-methionine + Phenazine-1-carboxylate + H+ <=> S-Adenosyl-L-homocysteine + 5-Methylphenazine-1-carboxylate (R11533, EC 2.1.1.327). Catalysed by phenazine-1-carboxylate N-methyltransferase: CEB94_18915.
- Chorismate => Anthranilate. Chorismate + L-Glutamine <=> Anthranilate + Pyruvate + L-Glutamate (R00986, EC 4.1.3.27). Catalysed by anthranilate synthase component I: CEB94_11075.
- (1R,6R)-1,4,5,5a,6,9-Hexahydrophenazine-1,6-dicarboxylate => (1R,10aS)-1,4,10,10a-Tetrahydrophenazine-1,6-dicarboxylate. (1R,6R)-1,4,5,5a,6,9-Hexahydrophenazine-1,6-dicarboxylate + Oxygen <=> (1R,10aS)-1,4,10,10a-Tetrahydrophenazine-1,6-dicarboxylate + Hydrogen peroxide (R11489, EC 1.10.3.16). Catalysed by dihydrophenazinedicarboxylate synthase: pdxH.
- (1R,10aS)-1,4,10,10a-Tetrahydrophenazine-1,6-dicarboxylate => (5aS)-5,5a-Dihydrophenazine-1,6-dicarboxylate. (1R,10aS)-1,4,10,10a-Tetrahydrophenazine-1,6-dicarboxylate + Oxygen <=> (5aS)-5,5a-Dihydrophenazine-1,6-dicarboxylate + Hydrogen peroxide (R11490, EC 1.10.3.16). Catalysed by dihydrophenazinedicarboxylate synthase: pdxH.
- (1R)-1,4,5,10-Tetrahydrophenazine-1-carboxylate => 5,10-Dihydrophenazine-1-carboxylate. (1R)-1,4,5,10-Tetrahydrophenazine-1-carboxylate + Oxygen <=> 5,10-Dihydrophenazine-1-carboxylate + Hydrogen peroxide (R11492, EC 1.10.3.16). Catalysed by dihydrophenazinedicarboxylate synthase: pdxH.

This pathway is Phenazine biosynthesis - Streptomyces hawaiiensis.
KEGG pathway shaw00405
Class: Metabolism > Biosynthesis of other secondary metabolites
